Organism: Escherichia coli. Proteins placed by automatic annotation (unreviewed entries).

Sub-pathway: KDO(2)-lipid A from CMP-3-deoxy-D-manno-octulosonate and lipid IV(A)
Step 4 of 4: acyl-Kdo2-lipid IVA acyltransferase (EC 2.3.1.243). Genes: lpxM (F2W429), msbB (pCoo044, Q2VP15), msbB (AL551_27360, Q799R6)
  alpha-Kdo-(2->4)-alpha-Kdo-(2->6)-(dodecanoyl)-lipid IVA (E. coli) + tetradecanoyl-[ACP] = alpha-Kdo-(2->4)-alpha-Kdo-(2->6)-lipid A (E. coli) + holo-[ACP] [RHEA:28438]

Pathway: KDO(2)-lipid A biosynthesis (glycolipid biosynthesis) in Escherichia coli.
